# Sulfur relay system - Theileria equi
KEGG pathway beq04122
Organism: Theileria equi (Eukaryotes > Protists > Alveolates > Apicomplexans)
Projected from a reference pathway through KEGG orthologs, so not all of it need apply to this organism.
Class: Genetic Information Processing > Folding, sorting and degradation

Ubiquitin and ubiquitin-like proteins (Ubls) are signalling messengers that control many cellular functions, such as cell proliferation, apoptosis, and DNA repair. It is suggested that Ub-protein modification evolved from prokaryotic sulfurtransfer systems. Molybdenum cofactor (Moco) and thiamin are sulfur-containing cofactors whose biosynthesis includes a key sulfur transfer step that uses unique sulfur carrier proteins, MoaD and ThiS. Ubiquitin, MoaD, and ThiS are all structurally related proteins whose C-termini are activated through adenylation by homologous E1-like enzymes. s2T biosynthesis may share similar chemistry with Moco and thiamin synthesis. In Saccharomyces cerevisiae, Urm1 and Uba4 function as part of a ubl protein conjugation system, though they have sequence homology to bacterial sulfur-transfer enzymes and the ability to function in sulfur transfer.

[Interactions and regulation (reference wiring, genes placed by orthology)]
- BEWA_027520 [CTU1] activates BEWA_003250 [CTU2].
- BEWA_034540 [iscS] activates BEWA_042270 [MOCS3].
- BEWA_036000 [URM1] activates BEWA_042270 [MOCS3].

[Genes]
- BEWA_034540: cysteine desulfurylase, putative [K04487; EC 2.8.1.7]
- BEWA_036000: hypothetical protein [K12161]
- BEWA_042270: hypothetical protein [K11996; EC 2.7.7.80, 2.8.1.11]
- BEWA_027520: hypothetical protein [K14168; EC 2.7.7.-]
- BEWA_003250: hypothetical protein [K14169]
